A KEGG organism pathway
Organism: Acidovorax facilis (Prokaryotes > Bacteria > Betaproteobacteria > Acidovorax)
Projected from a reference pathway through KEGG orthologs, so not all of it need apply to this organism.
Only part of this genome's gene assignments is listed here.

Interactions and regulation (reference wiring, genes placed by orthology):
* lpxA activates KDO2-lipid A.

Genes:
* lpxA (ACN9MJ_16820): UDP-N-acetylglucosamine acyltransferase [K00677; EC 2.3.1.129]
* ACN9MJ_08235: phosphoethanolamine transferase [K03760; EC 2.7.8.43]

This pathway is Cationic antimicrobial peptide (CAMP) resistance - Acidovorax facilis.
KEGG pathway afac01503
Class: Human Diseases > Drug resistance: antimicrobial
